# Photosynthesis > photophosphorylation > photosystem I > LHC-I complex > component LHCa2

Organism: Utricularia gibba
Source: MapMan bin assignment (PLAZA 5.0)

Genes assigned to this bin (2):
- unitig_699.g19955
- unitig_22.g6405

Identifier: 1.1.4.1.2
Parent bin: Photosynthesis > photophosphorylation > photosystem I > LHC-I complex
